Pathway: Protein export - Rhodococcus qingshengii
KEGG pathway rqi03060
Organism: Rhodococcus qingshengii (Prokaryotes > Bacteria > Actinomycetota > Rhodococcus)
Derived from the reference map by orthology, which does not show that the pathway is active here.
Class: Genetic Information Processing > Folding, sorting and degradation

[Genes]
  C1M55_09475: preprotein translocase subunit SecY [K03076]
  C1M55_08685: preprotein translocase subunit SecE [K03073]
  C1M55_15115: preprotein translocase subunit SecG [K03075]
  secD (C1M55_14585): protein translocase subunit SecD [K03072]
  C1M55_14590: protein translocase subunit SecF [K03074]
  yajC (C1M55_14580): preprotein translocase subunit YajC [K03210]
  C1M55_23890: membrane protein insertase YidC [K03217]
  C1M55_30755: membrane protein insertase YidC [K03217]
  C1M55_11050: preprotein translocase subunit SecA [K03070; EC 7.4.2.8]
  C1M55_12735: signal recognition particle protein [K03106; EC 3.6.5.4]
  ffs (C1M55_02060): signal recognition particle sRNA small type [K01983]
  C1M55_12715: signal recognition particle-docking protein FtsY [K03110]
  C1M55_17640: arsenic-transporting ATPase [K01551; EC 7.3.2.7, 7.3.-.-]
  C1M55_06375: twin-arginine translocase TatA/TatE family subunit [K03116]
  C1M55_15790: twin-arginine translocase TatA/TatE family subunit [K03116]
  tatB (C1M55_20510): twin-arginine translocase subunit TatB [K03117]
  tatC (C1M55_15785): twin-arginine translocase subunit TatC [K03118]
  lepB (C1M55_12815): signal peptidase I [K03100; EC 3.4.21.89]
  lepB (C1M55_27900): signal peptidase I [K03100; EC 3.4.21.89]
  C1M55_17405: signal peptidase II [K03101; EC 3.4.23.36]
  C1M55_07335: hypothetical protein [K13280; EC 3.4.21.89]
  C1M55_25005: signal peptidase I [K13280; EC 3.4.21.89]
  C1M55_07345: signal peptidase I [K13280; EC 3.4.21.89]
  C1M55_07860: signal peptidase I [K13280; EC 3.4.21.89]
